Adenosylcobalamin biosynthesis in Paraconexibacter algicola

Class: Cofactor biosynthesis. Proteins placed by automatic annotation (unreviewed entries).

Sub-pathway: cob(II)yrinate a,c-diamide from precorrin-2 (aerobic route)
Step 9 of 10: hydrogenobyrinic acid a,c-diamide synthase (glutamine-hydrolyzing) (EC 6.3.5.9). Genes: cobB (C7Y72_06980, A0A2T4UNE4)
  hydrogenobyrinate + 2 L-glutamine + 2 ATP + 2 H2O = hydrogenobyrinate a,c-diamide + 2 L-glutamate + 2 ADP + 2 phosphate + 2 H(+) [RHEA:12544]

Sub-pathway: adenosylcobalamin from cob(II)yrinate a,c-diamide
Step 2 of 7: corrinoid adenosyltransferase (EC 2.5.1.17). Genes: C7Y72_17810 (A0A2T4UDC7)
  2 cob(II)yrinate a,c diamide + reduced [electron-transfer flavoprotein] + 2 ATP = 2 adenosylcob(III)yrinate a,c-diamide + 2 triphosphate + oxidized [electron-transfer flavoprotein] + 3 H(+) [RHEA:11528]
  2 cob(II)alamin + reduced [electron-transfer flavoprotein] + 2 ATP = 2 adenosylcob(III)alamin + 2 triphosphate + oxidized [electron-transfer flavoprotein] + 3 H(+) [RHEA:28671]
Step 7 of 7: adenosylcobinamide-GDP ribazoletransferase (EC 2.7.8.26). Genes: cobS (C7Y72_17815, A0A2T4UE59)
  alpha-ribazole + adenosylcob(III)inamide-GDP = adenosylcob(III)alamin + GMP + H(+) [RHEA:16049]
  alpha-ribazole 5'-phosphate + adenosylcob(III)inamide-GDP = adenosylcob(III)alamin 5'-phosphate + GMP + H(+) [RHEA:23560]

Not placed at a step:
Other members. Genes: C7Y72_06990 (A0A2T4UJJ1), C7Y72_06985 (A0A2T4UJJ4), cobQ (C7Y72_06955, A0A2T4UJK0), C7Y72_07020 (A0A2T4UJK6), cobD (C7Y72_06950, A0A2T4UJN4), C7Y72_07015 (A0A2T4UJP2), cobM (C7Y72_06995, A0A2T4UNC6), C7Y72_07005 (A0A2T4UND1)
